# Nucleotide metabolism > purines > catabolism > NSH1-NSH2 nucleoside hydrolase heterodimer > component NSH1

Organism: Aegilops tauschii
Source: MapMan bin assignment (PLAZA 5.0)

Genes assigned to this bin (1):
- AET1Gv20139300

Identifier: 6.1.5.3.1
Parent bin: Nucleotide metabolism > purines > catabolism > NSH1-NSH2 nucleoside hydrolase heterodimer
